Organism: Magnolia biondii
Source: MapMan bin assignment (PLAZA 5.0)

Genes assigned to this bin (8):
MBI18_g13609_MAGBIO, MBI18_g22096_MAGBIO, MBI19_g19953_MAGBIO, MBI03_g42616_MAGBIO, MBI18_g31327_MAGBIO, MBI18_g39298_MAGBIO, MBI10_g06947_MAGBIO, MBI18_g13608_MAGBIO

MapMan bin: Secondary metabolism > phenolics > p-coumaroyl-CoA biosynthesis > phenylalanine ammonia lyase activity > phenylalanine ammonia lyase (PAL)
Identifier: 9.2.1.1.1
Parent bin: Secondary metabolism > phenolics > p-coumaroyl-CoA biosynthesis > phenylalanine ammonia lyase activity
